DTTP biosynthesis in Galemys pyrenaicus

Class: Pyrimidine metabolism. Proteins placed by automatic annotation (unreviewed entries).

Member: thymidylate synthase (EC 2.1.1.45). Genes: J0S82_015848 (A0A8J6AKE1)
  dUMP + (6R)-5,10-methylene-5,6,7,8-tetrahydrofolate = 7,8-dihydrofolate + dTMP [RHEA:12104]
